Pyruvate metabolism in Penicillium solitum
Subsystem of Psolitum (Penicillium-GEMs), a genome-scale metabolic model of Penicillium solitum. It holds 4 reactions and 4 genes.
The model file names no subsystems; reactions are grouped by the subsystem or pathway that their identifiers have in BiGG, VMH, KEGG or MetaCyc, so a group may be only a fragment of its pathway.

reaction | equation | compartment | EC | gene rule | PMID
ACETYL-COA-HYDROLASE-RXN: no name ENZRXN-20849 | acetyl-CoA + H2O => acetate + CoA + H+ | CCO-CYTOSOL | - | PENSP10T00000010415 | -
4.1.1.38-RXN: no name _4.1.1.38-RXN | diphosphate + oxaloacetate <=> phosphate + phosphoenolpyruvate + CO2 | CCO-CYTOSOL | - | - | -
GLYOXIII-RXN: no name GLYOXIII-ENZRXN | (R)-lactate + H+ <=> H2O + methylglyoxal | CCO-CYTOSOL | - | PENSP10T00000003581 or PENSP10T00000010504 | -
LACTATE-2-MONOOXYGENASE-RXN: no name LACTATE-2-MONOOXYGENASE-RXN | oxygen + (S)-lactate => H2O + CO2 + acetate | CCO-CYTOSOL | - | PENSP10T00000001427 | -

Genes: PENSP10T00000010415, PENSP10T00000003581, PENSP10T00000010504, PENSP10T00000001427